Vesicle trafficking > Golgi-ER retrograde trafficking > vesicle tethering > DSL1 tethering complex
Zostera marina, MapMan bin assignment (PLAZA 5.0)

Identifier: 22.2.3.2
Parent bin: Vesicle trafficking > Golgi-ER retrograde trafficking > vesicle tethering
Child terms with annotated genes: Vesicle trafficking > Golgi-ER retrograde trafficking > vesicle tethering > DSL1 tethering complex > component MAG2 (2); Vesicle trafficking > Golgi-ER retrograde trafficking > vesicle tethering > DSL1 tethering complex > component MIP1 (1); Vesicle trafficking > Golgi-ER retrograde trafficking > vesicle tethering > DSL1 tethering complex > component MIP2 (1); Vesicle trafficking > Golgi-ER retrograde trafficking > vesicle tethering > DSL1 tethering complex > component MIP3 (1)

Vesicle trafficking > Golgi-ER retrograde trafficking > vesicle tethering > DSL1 tethering complex > component MAG2 (2):
Zosma01g04800, Zosma04g25150

Vesicle trafficking > Golgi-ER retrograde trafficking > vesicle tethering > DSL1 tethering complex > component MIP1 (1):
- Zosma06g28460

Vesicle trafficking > Golgi-ER retrograde trafficking > vesicle tethering > DSL1 tethering complex > component MIP2 (1):
Zosma04g06270

Vesicle trafficking > Golgi-ER retrograde trafficking > vesicle tethering > DSL1 tethering complex > component MIP3 (1):
Zosma02g17800
